A KEGG organism pathway
Organism: Cronobacter dublinensis (Prokaryotes > Bacteria > Enterobacteria > Cronobacter)
Projected from a reference pathway through KEGG orthologs, so not all of it need apply to this organism.

## Reactions
* 5-Carboxy-2-pentenoyl-CoA => (3S)-3-Hydroxyadipyl-CoA. 5-Carboxy-2-pentenoyl-CoA + H2O <=> (3S)-3-Hydroxyadipyl-CoA (R06942, EC 4.2.1.17). Catalysed by 3-hydroxyacyl-CoA dehydrogenase / enoyl-CoA hydratase / 3-hydroxybutyryl-CoA epimerase: fadJ (AFK67_14450); 3-hydroxyacyl-CoA dehydrogenase / enoyl-CoA hydratase / 3-hydroxybutyryl-CoA epimerase / enoyl-CoA isomerase: fadB (AFK67_01535).
* (3S)-3-Hydroxyadipyl-CoA => 3-Oxoadipyl-CoA. (3S)-3-Hydroxyadipyl-CoA + NAD+ <=> 3-Oxoadipyl-CoA + NADH + H+ (R06941, EC 1.1.1.35). Catalysed by 3-hydroxyacyl-CoA dehydrogenase / enoyl-CoA hydratase / 3-hydroxybutyryl-CoA epimerase: fadJ; 3-hydroxyacyl-CoA dehydrogenase / enoyl-CoA hydratase / 3-hydroxybutyryl-CoA epimerase / enoyl-CoA isomerase: fadB.

Name of this pathway: Caprolactam degradation - Cronobacter dublinensis
KEGG pathway cdm00930
Class: Metabolism > Xenobiotics biodegradation and metabolism
